Tetrahydrofolate interconversion in Asaccharospora irregularis DSM 2635

Class: One-carbon metabolism. Proteins placed by automatic annotation (unreviewed entries).

Member: glycine hydroxymethyltransferase (EC 2.1.2.1). Genes: glyA (SAMN04488530_1016, A0A1M5J5R5)
  (6R)-5,10-methylene-5,6,7,8-tetrahydrofolate + glycine + H2O = (6S)-5,6,7,8-tetrahydrofolate + L-serine [RHEA:15481]
Member: formate--tetrahydrofolate ligase (EC 6.3.4.3). Genes: fhs (SAMN04488530_10192, A0A1M5JE84)
  (6S)-5,6,7,8-tetrahydrofolate + formate + ATP = (6R)-10-formyltetrahydrofolate + ADP + phosphate [RHEA:20221]
Member: methylenetetrahydrofolate dehydrogenase (NADP(+)) (EC 1.5.1.5); methenyltetrahydrofolate cyclohydrolase (EC 3.5.4.9). Genes: folD (SAMN04488530_10190, A0A1M5JDZ1)
  (6R)-5,10-methylene-5,6,7,8-tetrahydrofolate + NADP(+) = (6R)-5,10-methenyltetrahydrofolate + NADPH [RHEA:22812]
  (6R)-5,10-methenyltetrahydrofolate + H2O = (6R)-10-formyltetrahydrofolate + H(+) [RHEA:23700]
